7,8-dihydroneopterin triphosphate biosynthesis in Pseudomonas panipatensis

Class: Cofactor biosynthesis. Proteins placed by automatic annotation (unreviewed entries).

Sub-pathway: 7,8-dihydroneopterin triphosphate from GTP
Step 1 of 1: GTP cyclohydrolase I (EC 3.5.4.16). Genes: folE (SAMN05216272_102314, A0A1G8E3N3), folE (SAMN05216272_10342, A0A1G8F648), folE2 (SAMN05216272_10755, A0A1G8J0C9)
  GTP + H2O = 7,8-dihydroneopterin 3'-triphosphate + formate + H(+) [RHEA:17473]
